Pathway: Toluene degradation - Alteromonas sp. Mac2
KEGG pathway alz00623
Organism: Alteromonas sp. Mac2 (Prokaryotes > Bacteria > other Gammaproteobacteria > Alteromonas)
The steps and any description are KEGG's general ones. This genome's genes are matched to them by orthology.
Class: Metabolism > Xenobiotics biodegradation and metabolism

[Reactions]
- 3-Chloro-2-methyldienelactone => 3-Chloro-2-methylmaleylacetate. 3-Chloro-2-methyldienelactone + H2O <=> 3-Chloro-2-methylmaleylacetate (R09220, EC 3.1.1.45). Catalysed by carboxymethylenebutenolidase: AV940_13965.
- 2-Chloro-5-methyl-cis-dienelactone => 2-Chloro-5-methylmaleylacetate. 2-Chloro-5-methyl-cis-dienelactone + H2O <=> 2-Chloro-5-methylmaleylacetate (R09222, EC 3.1.1.45). Catalysed by carboxymethylenebutenolidase: AV940_13965.
